Organism: Paenirhizobium selenitireducens ATCC BAA-1503. Proteins placed by automatic annotation (unreviewed entries).

Sub-pathway: betaine from betaine aldehyde
Step 1 of 1: betaine-aldehyde dehydrogenase (EC 1.2.1.8). Genes: betB (RHIZ70_4165, A0A376ALA3)
  betaine aldehyde + NAD(+) + H2O = glycine betaine + NADH + 2 H(+) [RHEA:15305]
Step 1 of 1: betaine-aldehyde dehydrogenase (EC 1.2.1.8); choline dehydrogenase (EC 1.1.99.1). Genes: betA (RHIZ70_4164, A0A376AKV4)
  betaine aldehyde + NAD(+) + H2O = glycine betaine + NADH + 2 H(+) [RHEA:15305]
  choline + A = betaine aldehyde + AH2 [RHEA:17433]

Pathway: betaine biosynthesis via choline pathway (amine and polyamine biosynthesis) in Paenirhizobium selenitireducens ATCC BAA-1503.
